Glycerol degradation via glycerol kinase pathway in Cutibacterium avidum ATCC 25577

Class: Polyol metabolism. Proteins placed by automatic annotation (unreviewed entries).

Sub-pathway: sn-glycerol 3-phosphate from glycerol
Step 1 of 1: glycerol kinase (EC 2.7.1.30). Genes: glpK (HMPREF9153_1003, G4CWU6)
  glycerol + ATP = sn-glycerol 3-phosphate + ADP + H(+) [RHEA:21644]
